(R)-pantothenate biosynthesis in Streptomyces cupreus

Class: Cofactor biosynthesis. Proteins placed by automatic annotation (unreviewed entries).

Sub-pathway: (R)-pantoate from 3-methyl-2-oxobutanoate
Step 1 of 2: 3-methyl-2-oxobutanoate hydroxymethyltransferase (EC 2.1.2.11). Genes: panB (H4N64_13000, A0A7X1M8S5)
  (6R)-5,10-methylene-5,6,7,8-tetrahydrofolate + 3-methyl-2-oxobutanoate + H2O = 2-dehydropantoate + (6S)-5,6,7,8-tetrahydrofolate [RHEA:11824]
Step 2 of 2: 2-dehydropantoate 2-reductase (EC 1.1.1.169). Genes: H4N64_07485 (A0A7X1IZK6)
  (R)-pantoate + NADP(+) = 2-dehydropantoate + NADPH + H(+) [RHEA:16233]

Sub-pathway: beta-alanine from L-aspartate
Step 1 of 1: aspartate 1-decarboxylase (EC 4.1.1.11). Genes: panD (H4N64_03345, A0A7X1IZR9)
  L-aspartate + H(+) = beta-alanine + CO2 [RHEA:19497]

Sub-pathway: (R)-pantothenate from (R)-pantoate and beta-alanine
Step 1 of 1: pantoate--beta-alanine ligase (AMP-forming) (EC 6.3.2.1). Genes: panC (H4N64_20310, A0A7X1J487)
  (R)-pantoate + beta-alanine + ATP = (R)-pantothenate + AMP + diphosphate + H(+) [RHEA:10912]
